Pathway: Tyrosine metabolism - Ferrovibrio terrae
KEGG pathway fer00350
Organism: Ferrovibrio terrae (Prokaryotes > Bacteria > Alphaproteobacteria > Ferrovibrio)
Derived from the reference map by orthology, which does not show that the pathway is active here.
Class: Metabolism > Amino acid metabolism

[Tyrosine degradation, tyrosine => homogentisate (module M00044, partly present)]
1) L-Tyrosine <=> 3-(4-Hydroxyphenyl)pyruvate. L-Tyrosine + 2-Oxoglutarate <=> 3-(4-Hydroxyphenyl)pyruvate + L-Glutamate (R00734, EC 2.6.1.1, 2.6.1.9). Catalysed by aspartate aminotransferase: FNB15_11725; histidinol-phosphate aminotransferase: FNB15_03815.
2) 3-(4-Hydroxyphenyl)pyruvate => Homogentisate. 3-(4-Hydroxyphenyl)pyruvate + Oxygen <=> Homogentisate + CO2 (R02521, EC 1.13.11.27). Catalysed by 4-hydroxyphenylpyruvate dioxygenase: hppD (FNB15_19090).
3) Homogentisate => 4-Maleylacetoacetate. Homogentisate + Oxygen <=> 4-Maleylacetoacetate (R02519, EC 1.13.11.5). Catalysed by homogentisate 1,2-dioxygenase: FNB15_19095.
4) 4-Maleylacetoacetate <=> 4-Fumarylacetoacetate (R03181, EC 5.2.1.2). Catalysed by maleylacetoacetate isomerase: maiA (FNB15_19070).
5) 4-Fumarylacetoacetate => Acetoacetate + Fumarate. Acetoacetate + Fumarate <=> 4-Fumarylacetoacetate + H2O (R01364, EC 3.7.1.2). Catalysed by fumarylacetoacetate (FAA) hydrolase: FNB15_19100.

[Further reactions]
- 2,5-Dihydroxybenzoate => Maleylpyruvate. 2,5-Dihydroxybenzoate + Oxygen <=> Maleylpyruvate (R02656, EC 1.13.11.4). Catalysed by gentisate 1,2-dioxygenase: gtdA (FNB15_06610).
- 2,4-Dihydroxyhept-2-enedioate => Succinate semialdehyde. Succinate semialdehyde + Pyruvate <=> 2,4-Dihydroxyhept-2-enedioate (R01647, EC 4.1.2.52). Catalysed by 4-hydroxy-2-oxoheptanedioate aldolase: FNB15_20145, FNB15_00200.
- Succinate semialdehyde => Succinate. Succinate semialdehyde + NAD+ + H2O <=> Succinate + NADH + H+ (R00713, EC 1.2.1.16). Catalysed by succinate-semialdehyde dehydrogenase / glutarate-semialdehyde dehydrogenase: FNB15_16840, FNB15_20150, FNB15_12080.
- Succinate semialdehyde => Succinate. Succinate semialdehyde + NADP+ + H2O <=> Succinate + NADPH + H+ (R00714, EC 1.2.1.16, 1.2.1.79). Catalysed by succinate-semialdehyde dehydrogenase / glutarate-semialdehyde dehydrogenase: FNB15_16840, FNB15_20150, FNB15_12080.
- (R)-3-(4-Hydroxyphenyl)lactate <=> 3-(4-Hydroxyphenyl)pyruvate. (R)-3-(4-Hydroxyphenyl)lactate + NAD+ <=> 3-(4-Hydroxyphenyl)pyruvate + NADH + H+ (R03337, EC 1.1.1.237). Catalysed by hydroxycarboxylate dehydrogenase B: FNB15_01600.
- (R)-3-(4-Hydroxyphenyl)lactate <=> 3-(4-Hydroxyphenyl)pyruvate. (R)-3-(4-Hydroxyphenyl)lactate + NADP+ <=> 3-(4-Hydroxyphenyl)pyruvate + NADPH + H+ (R03339, EC 1.1.1.237). Catalysed by hydroxycarboxylate dehydrogenase B: FNB15_01600.
- 3,4-Dihydroxyphenylethyleneglycol <=> 3,4-Dihydroxymandelaldehyde. 3,4-Dihydroxyphenylethyleneglycol + NAD+ <=> 3,4-Dihydroxymandelaldehyde + NADH + H+ (R04880, EC 1.1.1.1). Catalysed by S-(hydroxymethyl)glutathione dehydrogenase / alcohol dehydrogenase: FNB15_02305; alcohol dehydrogenase, propanol-preferring: FNB15_14240.
